# beta-Alanine metabolism - Mycolicibacterium fluoranthenivorans
KEGG pathway mflu00410
Organism: Mycolicibacterium fluoranthenivorans (Prokaryotes > Bacteria > Actinomycetota > Mycolicibacterium)
The steps and any description are KEGG's general ones. This genome's genes are matched to them by orthology.
Only part of this genome's gene assignments is listed here.
Class: Metabolism > Metabolism of other amino acids

[Reactions]
  Propenoyl-CoA <=> 3-Hydroxypropionyl-CoA. 3-Hydroxypropionyl-CoA <=> Propenoyl-CoA + H2O (R03045, EC 4.2.1.17). Catalysed by enoyl-CoA hydratase: HZU40_26455, HZU40_29430; 3-hydroxyacyl-CoA dehydrogenase / enoyl-CoA hydratase / 3-hydroxybutyryl-CoA epimerase: HZU40_31710.
  3-Oxopropanoate => Acetyl-CoA. 3-Oxopropanoate + CoA + NAD+ <=> Acetyl-CoA + CO2 + NADH + H+ (R00705, EC 1.2.1.18, 1.2.1.27). Catalysed by malonate-semialdehyde dehydrogenase (acetylating) / methylmalonate-semialdehyde dehydrogenase: HZU40_04505.
  3-Oxopropanoate => Acetyl-CoA. 3-Oxopropanoate + CoA + NADP+ <=> Acetyl-CoA + CO2 + NADPH + H+ (R00706, EC 1.2.1.18). Catalysed by malonate-semialdehyde dehydrogenase (acetylating) / methylmalonate-semialdehyde dehydrogenase: HZU40_04505.
  beta-Alanine <=> 3-Oxopropanoate. beta-Alanine + 2-Oxoglutarate <=> 3-Oxopropanoate + L-Glutamate (R00908, EC 2.6.1.19, 2.6.1.55). Catalysed by 4-aminobutyrate aminotransferase / (S)-3-amino-2-methylpropionate transaminase / 5-aminovalerate transaminase: gabT (HZU40_06120), gabT (HZU40_17920); taurine---2-oxoglutarate transaminase: HZU40_04500.
  3-Aminopropanal => beta-Alanine. 3-Aminopropanal + NAD+ + H2O <=> beta-Alanine + NADH + H+ (R00904, EC 1.2.1.3). Catalysed by aldehyde dehydrogenase (NAD+): HZU40_03070, HZU40_07505.
  4-Aminobutyraldehyde => 4-Aminobutanoate. 4-Aminobutyraldehyde + NAD+ + H2O <=> 4-Aminobutanoate + NADH + H+ (R02549, EC 1.2.1.3). Catalysed by aldehyde dehydrogenase (NAD+): HZU40_03070, HZU40_07505.
  1,3-Diaminopropane => 3-Aminopropanal. 1,3-Diaminopropane + Oxygen + H2O <=> 3-Aminopropanal + Ammonia + Hydrogen peroxide (R03139, EC 1.4.3.21). Catalysed by primary-amine oxidase: HZU40_15970.
